Alanine and Aspartate Metabolism in Pseudodesulfovibrio indicus J2
Subsystem of EMBL GEMs Pseudodesulfovibrio indicus J2, a genome-scale metabolic model of Pseudodesulfovibrio indicus J2. It holds 7 reactions and 13 genes.
The model file names no subsystems; reactions are grouped by the subsystem or pathway that their identifiers have in BiGG, VMH, KEGG or MetaCyc, so a group may be only a fragment of its pathway.

reaction | equation | compartment | EC | gene rule | PMID
ALAR: Alanine racemase | L-Alanine ⇌ D-Alanine | cytosol | 5.1.1.1 | WP_078063622.1 | -
ALATA_L: L-alanine transaminase | 2-Oxoglutarate + L-Alanine ⇌ L-Glutamate + Pyruvate | cytosol | 2.6.1.2 | WP_066802396.1 or WP_066803868.1 | -
ASPTA: Aspartate transaminase | 2-Oxoglutarate + L-Aspartate ⇌ L-Glutamate + Oxaloacetate | cytosol | 2.6.1.1 | WP_066799132.1 or WP_066800260.1 or WP_066801301.1 or WP_066802550.1 or WP_066804184.1 | -
ASNN: L-asparaginase | L-Asparagine + H2O → L-Aspartate + Ammonium | cytosol | 3.5.1.38 | WP_066800559.1 | -
ASNS1: Asparagine synthase (glutamine-hydrolysing) | L-Aspartate + ATP + L-Glutamine + H2O → AMP + L-Asparagine + L-Glutamate + H+ + Diphosphate | cytosol | 6.3.5.4 | WP_078063729.1 or WP_078063876.1 | -
ASPO1: L-aspartate oxidase | L-Aspartate + H2O + O2 → Hydrogen peroxide + Ammonium + Oxaloacetate | cytosol | 1.4.3.2 | WP_066804408.1 | -
ASPT: L-aspartase | L-Aspartate → Fumarate + Ammonium | cytosol | 4.3.1.1 | WP_066802677.1 | -

Genes: WP_078063622.1, WP_066802396.1, WP_066803868.1, WP_066800559.1, WP_078063729.1, WP_078063876.1, WP_066804408.1, WP_066802677.1, WP_066799132.1, WP_066800260.1, WP_066801301.1, WP_066802550.1, WP_066804184.1